Protein sumoylation in Pygoscelis adeliae

Class: Protein modification. Proteins placed by automatic annotation (unreviewed entries).

Other members. Genes: AS28_12385 (A0A093N877), AS28_12730 (A0A093NI35), AS28_02033 (A0A093NMG0), AS28_04177 (A0A093NQC1), AS28_00495 (A0A093NXB1)
